Organism: Anaerobacillus alkalilacustris. Proteins placed by automatic annotation (unreviewed entries).

Sub-pathway: phosphatidylethanolamine from CDP-diacylglycerol
Step 2 of 2: phosphatidylserine decarboxylase (EC 4.1.1.65). Genes: psd (BKP37_05300, A0A1S2LVS9)
  a 1,2-diacyl-sn-glycero-3-phospho-L-serine + H(+) = a 1,2-diacyl-sn-glycero-3-phosphoethanolamine + CO2 [RHEA:20828]

Pathway: phosphatidylethanolamine biosynthesis (phospholipid metabolism) in Anaerobacillus alkalilacustris.
